Neuroactive ligand-receptor interaction - Ictalurus punctatus (channel catfish) (part 2 of 2)
KEGG pathway ipu04080
Organism: Ictalurus punctatus (channel catfish) (Eukaryotes > Animals > Fishes > Siluriformes)
The steps and any description are KEGG's general ones. This genome's genes are matched to them by orthology.

Genes
- glra2 (108266900): glycine receptor subunit alpha-2 [K05194]
- nms (108266918): neuromedin S [K25690]
- lypd6 (108267004): ly6/PLAUR domain-containing protein 6 [K25367]
- htr2cl1 (108267122): 5-hydroxytryptamine (serotonin) receptor 2C, G protein-coupled-like 1 [K04157]
- ltb4r2b (108267150): leukotriene B4 receptor 2b [K04297]
- vgf (108267164): neurosecretory protein VGF [K25695]
- chrnb1 (108267171): acetylcholine receptor subunit beta [K04812]
- pth1r (108267176): parathyroid hormone receptor 1 [K04585]
- crhr2 (108267257): corticotropin releasing hormone receptor 2 [K04579]
- kiss1ra (108267265): KISS1 receptor a [K08374]
- penkb (108267267): proenkephalin b [K18832]
- 108267321: histamine receptor H3 [K04151]
- 108267332: kappa-type opioid receptor [K04214]
- gpha2 (108267541): glycoprotein hormone alpha-2 [K25483]
- sst5 (108267674): somatostatin-1 [K05237]
- cckar (108267885): cholecystokinin A receptor [K04194]
- mc5rb (108267943): melanocortin 5b receptor [K04203]
- mc2r (108267950): adrenocorticotropic hormone receptor [K04200]
- insl5b (108268041): insulin-like 5b [K22000]
- chrnb1l (108268067): cholinergic receptor, nicotinic, beta 1 (muscle) like [K04812]
- htr5ab (108268103): 5-hydroxytryptamine (serotonin) receptor 5A, genome duplicate b [K04161]
- oprk1 (108268135): kappa-type opioid receptor [K04214]
- adcyap1a (108268182): adenylate cyclase activating polypeptide 1a [K05262]
- paqr9 (108268306): membrane progestin receptor epsilon [K26170]
- 108268311: neuromedin U receptor 1 [K05052]
- sstr1b (108268319): somatostatin receptor type 1 [K04217]
- si:dkey-3k24.8 (108268343): lysophosphatidic acid receptor 6 [K04273]
- lpar4 (108268431): lysophosphatidic acid receptor 4 [K04275]
- gria2b (108268435): glutamate receptor 2b isoform X2 [K05198]
- rxfp1 (108268436): relaxin family peptide receptor 1 [K04306]
- glrbb (108268495): glycine receptor, beta b isoform X1 [K05196]
- mtnr1ab (108268497): melatonin receptor type 1A-A [K04285]
- npy7r (108268504): neuropeptide Y receptor Y7 [K04205]
- parietopsin (108268534): dopamine receptor D2 [K04145]
- p2rx3a (108268552): P2X purinoceptor 3a [K05217]
- gabra4 (108268622): gamma-aminobutyric acid receptor subunit alpha-4 [K05175]
- 108268623: gamma-aminobutyric acid receptor subunit alpha-2 [K05175]
- gal (108268663): galanin peptides isoform X1 [K05244]
- chrnb5b (108268717): neuronal acetylcholine receptor subunit beta-2 [K04813]
- chrnb3b (108268778): neuronal acetylcholine receptor subunit beta-3b [K04814]
- chrm2b (108268785): muscarinic acetylcholine receptor M2 [K04130]
- mtnr1al (108268840): melatonin receptor type 1A-like isoform X1 [K04285]
- gria3b (108268859): glutamate receptor 3b isoform X1 [K05199]
- 108268917: endothelin receptor type B [K04198]
- si:ch211-132p1.2 (108268927): proteinase-activated receptor 4 [K04236]
- chrm1a (108269030): muscarinic acetylcholine receptor M1 [K04129]
- glra1 (108269080): glycine receptor subunit alphaZ1 isoform X1 [K05193]
- 108269086: calcitonin [K12332]
- adra1bb (108269087): adrenoceptor alpha 1Bb [K04136]
- apln (108269260): apelin [K05225]
- p2ry4 (108269262): P2Y purinoceptor 4 [K04271]
- p2ry10 (108269292): putative P2Y purinoceptor 10 [K04274]
- gria1a (108269350): glutamate receptor 1a isoform X1 [K05197]
- htr4 (108269380): 5-hydroxytryptamine receptor 4 isoform X1 [K04160]
- ptafr (108269456): platelet-activating factor receptor [K04279]
- gabrr2a (108269496): gamma-aminobutyric acid receptor subunit rho-2a [K05190]
- htr1b (108269541): 5-hydroxytryptamine receptor 1B [K04153]
- htr1d (108269542): 5-hydroxytryptamine receptor 1D [K04153]
- 108269598: dopamine receptor D5 [K05840]
- prlh2r (108269650): prolactin releasing hormone 2 receptor [K04314]
- 108269657: bradykinin receptor B2 [K03916]
- 108269666: bradykinin receptor B2 [K03916]
- chrm5a (108269673): muscarinic acetylcholine receptor M5a [K04133]
- htr7a (108269685): 5-hydroxytryptamine receptor 7 [K04163]
- ptger2a (108269911): prostaglandin E receptor 2a (subtype EP2) [K04259]
- oprd1b (108269915): opioid receptor, delta 1b [K04213]
- pnoca (108270041): prepronociceptin [K25696]
- grm1b (108270069): metabotropic glutamate receptor 1b [K04603]
- sstr1a (108270079): somatostatin receptor type 1 [K04217]
- chrna2a (108270140): neuronal acetylcholine receptor subunit alpha-2a [K04804]
- grid1a (108270146): glutamate receptor ionotropic, delta-1 [K05206]
- 108270165: gamma-aminobutyric acid receptor subunit rho-1 [K05190]
- pth2 (108270237): tuberoinfundibular peptide of 39 residues [K23143]
- pgrmc2 (108270335): membrane-associated progesterone receptor component 2 [K17278]
- chrm3a (108270417): muscarinic acetylcholine receptor M1 [K04131]
- drd4b (108270559): dopamine receptor D4b [K04147]
- chrna7a (108270560): neuronal acetylcholine receptor subunit alpha-7a [K04809]
- 108270583: histamine receptor H3 [K04151]
- vipb (108270647): vasoactive intestinal peptide b [K05264]
- nmur1a (108270657): neuromedin-U receptor 1 [K05052]
- rxfp3.3a2 (108270660): relaxin-3 receptor 1 [K08397]
- rxfp3.2b (108270668): relaxin family peptide receptor 3.2b [K08397]
- grin3bb (108270743): glutamate receptor ionotropic, NMDA 3B [K05214]
- chrna4b (108270776): neuronal acetylcholine receptor subunit alpha-4b [K04806]
- ptgfr (108270808): prostaglandin F receptor [K04262]
- s1pr4 (108270882): sphingosine 1-phosphate receptor 4 [K04293]
- lpar3 (108271040): lysophosphatidic acid receptor 3 [K04294]
- htr2b (108271065): 5-hydroxytryptamine receptor 2 [K04157]
- tbxa2r (108271239): thromboxane A2 receptor isoform X1 [K04264]
- 108271284: KISS1 receptor [K08374]
- calca (108271361): calcitonin/calcitonin-related polypeptide, alpha [K12332]
- kng1 (108271383): kininogen-1 [K03898]
- s1pr1 (108271403): sphingosine 1-phosphate receptor 1 [K04288]
- adma (108271426): adrenomedullin a [K12333]
- grik2 (108271497): glutamate receptor ionotropic, kainate 2 isoform X1 [K05202]
- cysltr3 (108271499): cysteinyl leukotriene receptor 2 [K04322]
- gabrb3 (108271514): gamma-aminobutyric acid receptor subunit beta-3 isoform X1 [K05181]
- gabra5 (108271515): gamma-aminobutyric acid receptor subunit alpha-5 [K05175]
- oxtra (108271520): oxytocin receptor [K04229]
- 108271537: metabotropic glutamate receptor 4 [K04607]
- adcyap1r1b (108271541): pituitary adenylate cyclase-activating polypeptide type I receptor [K04587]
- oxtrb (108271551): oxytocin receptor b [K04229]
- ghrhrb (108271568): vasoactive intestinal polypeptide receptor 1 [K04589]
- 108271721: urocortin 2/3 [K05257]
- insl5a (108271820): insulin-like 5a [K22001]
- tshba (108271948): thyroid stimulating hormone subunit beta a [K05251]
- 108272045: ghrelin [K05254]
- lepr (108272094): leptin receptor isoform X1 [K05062]
- avpr2b.1 (108272099): vasopressin V2 receptor [K04228]
- grm2a (108272171): glutamate receptor, metabotropic 2a [K04605]
- ptger3 (108272172): prostaglandin E receptor 3 [K04260]
- grm4 (108272196): metabotropic glutamate receptor 4 isoform X1 [K04607]
- 108272279: gamma-aminobutyric acid receptor subunit gamma-3 isoform X1 [K05186]
- edn2 (108272338): endothelin-2 [K16367]
- htr2ab (108272355): 5-hydroxytryptamine receptor 2A [K04157]
- chrna1 (108272391): acetylcholine receptor subunit alpha [K04803]
- grin2da (108272392): glutamate receptor ionotropic, NMDA 2D [K05212]
- 108272399: glutamate receptor ionotropic, NMDA 2B [K05210]
- sst3b (108272445): somatostatin receptor type 5 [K04219]
- oprd1a (108272459): opioid receptor, delta 1a [K04213]
- npvf (108272558): pro-FMRFamide-related neuropeptide VF [K25692]
- 108272586: Ly-6/uPAR domain-containing protein 6 [K25367]
- 108272791: thyroid hormone receptor beta [K08362]
- uts2r4 (108272921): urotensin 2 receptor [K04241]
- calcrlb (108273155): calcitonin gene-related peptide type 1 receptor [K04577]
- 108273210: corticotropin releasing hormone receptor 1 [K04578]
- s1pr5b (108273228): sphingosine 1-phosphate receptor 5b [K04295]
- chrna11 (108273254): cholinergic receptor, nicotinic, alpha 11 isoform X1 [K04809]
- gabbr1b (108273306): gamma-aminobutyric acid type B receptor subunit 1 isoform X1 [K04615]
- uts2r1 (108273405): urotensin 2 receptor [K04241]
- adrb1 (108273437): adrenergic receptor beta-1 [K04141]
- 108273452: somatostatin receptor 2 [K04218]
- 108273454: glucagon-like peptide 2 receptor [K04582]
- gabrz (108273489): gamma-aminobutyric acid type A receptor subunit zeta isoform X1 [K05189]
- grin2cb (108273492): glutamate receptor ionotropic, NMDA 2C [K05211]
- 108273518: trypsin-2 [K01312; EC 3.4.21.4]
- qrfprb (108273524): pyroglutamylated RFamide peptide receptor [K08378]
- pth3r (108273556): parathyroid hormone 3 receptor [K04585]
- 108273630: 5-hydroxytryptamine receptor 7 [K04163]
- agtr1b (108273841): type-1 angiotensin II receptor A [K04166]
- thrab (108273906): thyroid hormone receptor alpha isoform X2 [K05547]
- cnr1 (108273966): cannabinoid receptor 1 [K04277]
- taar1b (108274078): trace amine-associated receptor 1b [K05051]
- 108274094: trace amine associated receptor [K05051]
- si:ch211-202p1.5 (108274101): endothelin-2 isoform X1 [K16367]
- grin2aa (108274125): glutamate receptor ionotropic, NMDA 2A [K05209]
- 108274136: urotensin 2 receptor [K04241]
- cckb (108274239): cholecystokinin [K05226]
- chrm3b (108274268): muscarinic acetylcholine receptor M3 [K04131]
- gall (108274317): galanin peptides-like [K05244]
- sstr2a (108274330): somatostatin receptor type 2 isoform X1 [K04218]
- 108274333: galanin receptor 2 [K04231]
- grid1b (108274353): glutamate receptor ionotropic, delta-1 isoform X1 [K05206]
- 108274439: neuronal acetylcholine receptor subunit alpha-7 isoform X1 [K04809]
- rxfp3.3b (108274441): relaxin-3 receptor 1 [K08397]
- avpr1aa (108274444): arginine vasopressin receptor 1Aa [K04226]
- chrm2a (108274455): muscarinic acetylcholine receptor M2a [K04130]
- gabrb2a (108274468): gamma-aminobutyric acid receptor subunit beta-2a isoform X1 [K05181]
- hrh2a (108274475): histamine receptor H2a [K04150]
- drd1a (108274482): D(1) dopamine receptor [K04144]
- grm8b (108274531): glutamate receptor, metabotropic 8b [K04610]
- drd4a (108274555): dopamine receptor D4a [K04147]
- 108274566: P2Y purinoceptor 1 [K04270]
- 108274568: galanin receptor 2 [K04231]
- 108274616: neuronal acetylcholine receptor subunit alpha-9-II [K04810]
- mchr2b (108274669): melanin-concentrating hormone receptor 2 [K05054]
- grin2ca (108274822): glutamate receptor, ionotropic, N-methyl D-aspartate 2Ca [K05211]
- nr3c1 (108275050): glucocorticoid receptor isoform X1 [K05771]
- 108275145: P2Y purinoceptor 1 [K04270]
- gabra6a (108275227): gamma-aminobutyric acid receptor subunit alpha-6a [K05175]
- 108275339: trace amine associated receptor [K05051]
- 108275345: trace amine associated receptor [K05051]
- 108275353: trace amine associated receptor [K05051]
- 108275362: trace amine associated receptor [K05051]
- 108275372: trace amine associated receptor [K05051]
- 108275381: trace amine associated receptor [K05051]
- 108275389: trace amine associated receptor [K05051]
- 108275398: trace amine associated receptor [K05051]
- 108275407: trace amine associated receptor [K05051]
- 108275411: trace amine associated receptor [K05051]
- 108275418: trace amine associated receptor [K05051]
- 108275421: trace amine associated receptor [K05051]
- 108275427: trace amine associated receptor [K05051]
- adra2da (108275442): adrenergic receptor alpha-2C [K04140]
- 108275445: trace amine associated receptor [K05051]
- 108275459: trace amine associated receptor [K05051]
- 108275489: trace amine associated receptor [K05051]
- avpr2aa (108275493): vasopressin V2 receptor isoform X1 [K04228]
- 108275497: trace amine associated receptor [K05051]
- avpr2ab (108275514): vasopressin V2 receptor [K04228]
- 108275540: nociceptin receptor [K04216]
- sst6 (108275571): somatostatin 6 [K05238]
- oprl1 (108275588): nociceptin receptor [K04216]
- 108275599: trypsin I-P1-like [K01312; EC 3.4.21.4]
- 108275624: neuropeptides B/W receptor 2 [K08377]
- npbwr2b (108275635): neuropeptides B/W receptor type 2b [K08377]
- zmp:0000001088 (108275641): trypsin [K01312; EC 3.4.21.4]
- ntsr1 (108275648): neurotensin receptor 1 [K04211]
- uts2a (108275682): urotensin 2, alpha [K05248]
- 108275694: growth hormone secretagogue receptor [K04284]
- ghrhrl (108275741): growth hormone releasing hormone receptor [K04584]
- 108275755: trace amine associated receptor [K05051]
- drd5a (108275761): D(1) dopamine receptor [K05840]
- 108275799: trace amine associated receptor [K05051]
- 108275822: trace amine associated receptor [K05051]
- 108275826: tachykinin receptor 3 [K04224]
- 108275836: trace amine associated receptor [K05051]
- 108275852: trace amine associated receptor [K05051]
- 108275856: 5-hydroxytryptamine receptor 1 [K04153]
- 108275861: trace amine associated receptor [K05051]
- taar11 (108275885): trace amine-associated receptor 11 [K05051]
- ednrab (108276021): endothelin receptor type Ab isoform X1 [K04197]
- calcrl2 (108276023): calcitonin gene-related peptide type 1 receptor [K04577]
- pyya (108276154): peptide YY-A [K05233]
- 108276216: lysophosphatidic acid receptor 6 [K04273]
- si:dkey-78k11.9 (108276269): P2Y purinoceptor 1 [K04270]
- tac3a (108276280): tachykinin-3a isoform X2 [K05240]
- htr6 (108276304): 5-hydroxytryptamine receptor 6 [K04162]
- grin2db (108276343): glutamate receptor ionotropic, NMDA 2D [K05212]
- sstr3a (108276424): somatostatin receptor type 5 [K04219]
- sst7 (108276429): cortistatin [K05238]
- ogfr (108276469): opioid growth factor receptor [K27951]
- grik1a (108276562): glutamate receptor ionotropic, kainate 1 [K05201]
- mtnr1bb (108276622): melatonin receptor type 1B-B [K04286]
- npffr1l3 (108276623): neuropeptide FF receptor 1 like 3 [K04240]
- adra1ab (108276624): alpha-1A adrenergic receptor [K04135]
- smtlb (108276625): somatolactin beta [K05438]
- si:dkey-175g6.2 (108276627): trichohyalin [K25695]
- gabrr3a (108276628): gamma-aminobutyric acid receptor subunit rho-3a [K05190]
- npffr1l1 (108276631): neuropeptide FF receptor 1 like 1 [K04240]
- grin3a (108276640): glutamate receptor ionotropic, NMDA 3A [K05213]
- hrh2b (108276662): histamine receptor H2b [K04150]
- 108276673: trace amine associated receptor [K05051]
- 108277132: preproneuropeptide B [K05267]
- grm5a (108277301): glutamate receptor, metabotropic 5a [K04604]
- lpar1 (108277333): lysophosphatidic acid receptor 1 [K04289]
- rxfp2a (108277347): relaxin receptor 2a isoform X1 [K04307]
- aplnrb (108277359): apelin receptor B [K04174]
- 108277390: C3a anaphylatoxin chemotactic receptor [K04010]
- grik3 (108277414): glutamate receptor ionotropic, kainate 3 [K05203]
- cysltr2b (108277420): cysteinyl leukotriene receptor 2 [K04323]
- 108277515: P2Y purinoceptor 14 [K04299]
- mtnr1ba (108277522): melatonin receptor type 1B-A [K04286]
- grik4 (108277597): glutamate receptor ionotropic, kainate 4 [K05204]
- sst1.2 (108277696): somatostatin 1.2 [K05237]
- rxfp2b (108277769): relaxin receptor 2b isoform X1 [K04307]
- grik1b (108277896): glutamate receptor ionotropic, kainate 1 [K05201]
- ptgir (108277931): prostacyclin receptor [K04263]
- gabbr1a (108277950): gamma-aminobutyric acid type B receptor subunit 1 isoform X1 [K04615]
- grm5b (108277953): metabotropic glutamate receptor 5b [K04604]
- p2rx8 (108277977): purinergic receptor P2X, ligand-gated ion channel, 8 isoform X1 [K05219]
- gipr (108278000): gastric inhibitory polypeptide receptor isoform X1 [K04580]
- drd2l (108278036): dopamine receptor D2 like [K04145]
- gria4a (108278238): glutamate receptor 4a isoform X1 [K05200]
- tmem97 (108278255): sigma intracellular receptor 2 [K26171]
- drd2a (108278353): dopamine receptor D2a [K04145]
- lpar6a (108278365): lysophosphatidic acid receptor 6a [K04273]
- adora2ab (108278457): adenosine A2a receptor b [K04266]
- 108278460: gamma-aminobutyric acid receptor subunit alpha-3 isoform X1 [K05175]
- adra1ba (108278461): alpha-1A adrenergic receptor [K04136]
- htr1ab (108278464): 5-hydroxytryptamine (serotonin) receptor 1A b [K04153]
- 108278475: gamma-aminobutyric acid receptor subunit beta-2 isoform X1 [K05181]
- rxfp3 (108278479): relaxin family peptide receptor 3 [K08397]
- gabra6b (108278497): gamma-aminobutyric acid receptor subunit alpha-6 [K05175]
- gabra1 (108278498): gamma-aminobutyric acid receptor subunit alpha-1 [K05175]
- grin1a (108278500): glutamate receptor ionotropic, NMDA 1a isoform X4 [K05208]
- si:dkey-247m21.3 (108278505): 5-hydroxytryptamine receptor 4 isoform X1 [K04160]
- gabrb4 (108278509): gamma-aminobutyric acid receptor subunit beta-4 [K05192]
- drd1b (108278548): dopamine receptor D1b [K04144]
- 108278586: 5-hydroxytryptamine receptor 2 [K04157]
- adra2db (108278623): alpha-2Db adrenergic receptor [K04140]
- 108278684: coagulation factor II (thrombin) receptor-like 2 [K04235]
- cysltr2a (108278735): cysteinyl leukotriene receptor 2 [K04323]
- rln1 (108278783): prorelaxin H1 [K22000]
- 108278798: glucocorticoid receptor [K05771]
- 108278807: coagulation factor II (thrombin) receptor-like 1 [K04234]
- adrb2b (108278942): adrenergic receptor beta-2 [K04142]
- grm1a (108279026): metabotropic glutamate receptor 1 [K04603]
- prlra (108279093): prolactin receptor a isoform X1 [K05081]
- 108279124: lysophosphatidic acid receptor 6 [K04273]
- 108279126: lysophosphatidic acid receptor 6 [K04273]
- gnrh2 (108279148): gonadotropin-releasing hormone [K05252]
- p2rx4a (108279151): P2X purinoceptor 4a isoform X1 [K05218]
- gria1b (108279306): glutamate receptor 1b isoform X1 [K05197]
- 108279344: sphingosine 1-phosphate receptor 3 [K04290]
- gabrg2 (108279351): gamma-aminobutyric acid receptor subunit gamma-2 isoform X2 [K05186]
- gria4b (108279362): glutamate receptor 4b isoform X1 [K05200]
- pmch (108279450): pro-MCH [K05229]
- 108279510: glutamate receptor ionotropic, kainate 2 [K05202]
- avpr1ab (108279517): arginine vasopressin receptor 1Ab [K04226]
- spx (108279633): spexin [K25694]
- prl2 (108279639): prolactin 2 [K05439]
- 108279678: islet amyloid polypeptide [K08039]
- ucn3l (108279992): urocortin 3, like [K05257]
- adm2a (108280041): protein ADM2a [K25343]
- grm8a (108280139): metabotropic glutamate receptor 8 [K04610]
- 108280160: P2Y purinoceptor 13 [K08388]
- 108280189: P2Y purinoceptor 13 [K08388]
- crha (108280206): corticotropin-releasing hormone [K05256]
- adcyap1r1a (108280208): adenylate cyclase activating polypeptide 1a (pituitary) receptor type I isoform X1 [K04587]
- gpr35b (108280219): G-protein coupled receptor 55 [K04276]
- 108280242: galanin receptor 1 [K04230]
- 108280252: cysteinyl leukotriene receptor 1 [K04322]
- 108280271: G protein-coupled receptor 83 [K04210]
- rxfp3.2a (108280335): relaxin-3 receptor 1 [K08397]
- ghrhra (108280336): growth hormone releasing hormone receptor a [K04589]
- htr5aa (108280518): 5-hydroxytryptamine (serotonin) receptor 5A, genome duplicate a [K04161]
- prl (108280547): prolactin [K05439]
- mc4r (108280642): melanocortin receptor 4 [K04202]
- penka (108280728): proenkephalin a [K18832]
- ptger4c (108280834): prostaglandin E receptor 4 (subtype EP4) c [K04261]
- vipr1a (108280844): vasoactive intestinal polypeptide receptor [K04589]
- grm7 (108280992): metabotropic glutamate receptor 7 [K04609]
- 108280998: opioid growth factor receptor [K27951]
- hrh1 (108281020): histamine receptor H1 [K04149]
- grm2b (108281021): glutamate receptor, metabotropic 2b isoform X1 [K04605]
- si:dkey-33m11.8 (108281050): trypsin [K01312; EC 3.4.21.4]
- si:dkey-33m11.7 (108281051): trypsin-3 [K01312; EC 3.4.21.4]
- npffl (108281053): pro-FMRFamide-related neuropeptide FF like [K05247]
- nmur3 (108281099): neuromedin-U receptor 2 [K05052]
- 124627631: complement C3-like [K03990]
- chrnb4 (124627904): neuronal acetylcholine receptor subunit beta-4 isoform X1 [K04815]
- 124628063: P2Y purinoceptor 2 [K04269]
- p2ry1 (124628108): P2Y purinoceptor 1 [K04270]
- 124628407: spexin [K25694]
- pth1b (124628554): parathyroid hormone [K05261]
- tac3b (124628671): tachykinin 3 [K05240]
- grp (124629177): gastrin-releasing peptide [K05224]
- 128628633: P2Y purinoceptor 11 [K08387]
- 128628671: opioid growth factor receptor [K27951]
- 128629087: P2Y purinoceptor 11 [K08387]
- 128629088: P2Y purinoceptor 11 [K08387]
- agtr2 (128629378): angiotensin II receptor type 2 [K04167]
- 128633572: adenosine receptor A3 [K04268]
- 128635111: trace amine associated receptor [K05051]
- 128635112: trace amine associated receptor [K05051]

Compounds on the reference map, across all species
ATP; ADP; UDP; L-Glutamate; Glycine; L-Aspartate; UTP; beta-Alanine; Adenosine; Taurine; 4-Aminobutanoate; Histamine; Tryptamine; Progesterone; Tyramine; L-Cysteate; L-Noradrenaline; Prostaglandin E2; Prostaglandin F2alpha; 1-Acyl-sn-glycerol 3-phosphate; Prostaglandin D2; Cortisol; Serotonin; L-Adrenaline; Sphinganine 1-phosphate; Prostaglandin I2; Morphine; Melatonin; Thyroxine; Acetylcholine; Leukotriene B4; Leukotriene C4; Thromboxane A2; Triiodothyronine; Dopamine; Octopamine; 2-Acetyl-1-alkyl-sn-glycero-3-phosphocholine; Porphyrin; Leukotriene D4; Leukotriene E4; Sphingosine 1-phosphate; Lipoxin A4; Calcitonin; Anandamide; N-Acetylaspartylglutamate; N-Arachidonyldopamine; N-Oleoyldopamine; 2-Arachidonoylglycerol; Endomorphin-1; Endomorphin-2; Bombesin; L-Homocysteic acid; Palmitoylethanolamide
